Selenocysteinyl-tRNA(Sec) biosynthesis in Sphingomonas guangdongensis

Class: Aminoacyl-tRNA biosynthesis. Proteins placed by automatic annotation (unreviewed entries).

Sub-pathway: L-seryl-tRNA(Sec) from L-serine and tRNA(Sec)
Step 1 of 1: serine--tRNA ligase (EC 6.1.1.11). Genes: serS (SAMN06297144_2169, A0A285R064)
  tRNA(Sec) + L-serine + ATP = L-seryl-tRNA(Sec) + AMP + diphosphate + H(+) [RHEA:42580]
  tRNA(Ser) + L-serine + ATP = L-seryl-tRNA(Ser) + AMP + diphosphate + H(+) [RHEA:12292]
